One subsystem of Path2Models BMID000000140283, a genome-scale metabolic model of Listeria ivanovii (strain ATCC BAA-678 / PAM 55): 27 reactions and 25 genes.
The model assigns no subsystems; reactions are grouped by the KEGG pathway of their KEGG reaction, so a group may be only a fragment of its pathway. Arrows are two-way because the pipeline did not curate directions.

reaction | equation | compartment | EC | gene rule | PMID
5-phosphoribosylamine:diphosphate phospho-alpha-D-ribosyltransferase (glutamate-amidating) | H2O + L-glutamine zwitterion + 5-phosphoribosyl diphosphate <-> diphosphate(3-) + 5-phosphonato-D-ribosylaminium(1-) + L-glutamate | intracellular | 2.4.2.14 | LIV_1745 | -
hydrogen-carbonate:L-glutamine amido-ligase (ADP-forming, carbamate-phosphorylating) | H2O + 2 ATP + L-glutamine zwitterion + bicarbonate <-> 2 H(+) + carbamoyl phosphate(2-) + 2 ADP + L-glutamate + phosphate | intracellular | 6.3.5.5 | LIV_1811 or LIV_1812 | -
carbamoyl-phosphate:L-aspartate carbamoyltransferase | H(+) + N-carbamoyl-L-aspartate(2-) + phosphate <-> carbamoyl phosphate(2-) + L-aspartate(1-) | intracellular | 2.1.3.2 | LIV_1814 | -
IMP:L-aspartate ligase (GDP-forming) | H(+) + IMP(2-) + L-aspartate(1-) + GTP <-> 2 H(+) + GDP(2-) + N(6)-(1,2-dicarboxylatoethyl)-AMP(4-) + phosphate | intracellular | 6.3.4.4 | LIV_0053 | -
N6-(1,2-dicarboxyethyl)AMP AMP-lyase (fumarate-forming) | AMP + fumarate(2-) <-> N(6)-(1,2-dicarboxylatoethyl)-AMP(4-) | intracellular | 4.3.2.2 | LIV_1750 | -
L-aspartate:L-glutamine amido-ligase (AMP-forming) | H2O + ATP + L-glutamine zwitterion + L-aspartate(1-) <-> H(+) + diphosphate(3-) + AMP + L-asparagine zwitterion + L-glutamate | intracellular | 6.3.5.4 | LIV_1639 or LIV_1920 or LIV_1709 or LIV_1710 | -
L-Asparagine amidohydrolase | NH4(+) + L-aspartate(1-) <-> L-asparagine zwitterion + H2O | intracellular | 3.5.1.1, 3.5.1.38, 3.5.5.4 | LIV_1920 or LIV_1639 | -
L-aspartate:ammonia ligase (AMP-forming) | H(+) + diphosphate(3-) + AMP + L-asparagine zwitterion <-> NH4(+) + ATP + L-aspartate(1-) | intracellular | 6.3.1.1, 6.3.5.4 | LIV_1639 or LIV_1920 | -
L-Aspartic acid:oxygen oxidoreductase (deaminating) | H2O + dioxygen + L-aspartate(1-) <-> NH4(+) + hydrogen peroxide + oxaloacetate | intracellular | 1.4.3.15, 1.4.3.16, 1.4.3.2 | LIV_2004 | -
L-Alanine:NAD+ oxidoreductase (deaminating) | H2O + L-alanine zwitterion + NAD(+) <-> H(+) + NADH(2-) + NH4(+) + pyruvate | intracellular | 1.4.1.1 | LIV_1535 | -
Succinate-semialdehyde:NAD+ oxidoreductase | 2 H(+) + NADH(2-) + succinate(2-) <-> 4-oxobutanoate + H2O + NAD(+) | intracellular | 1.2.1.16, 1.2.1.24 | LIV_0855 | -
L-glutamate:NAD+ oxidoreductase (transaminating) | H(+) + NADH(2-) + 2-oxoglutarate + L-glutamine zwitterion <-> NAD(+) + 2 L-glutamate | intracellular | 1.4.1.14 | LIV_1709 or LIV_1710 or LIV_0488 or LIV_1877 or LIV_1639 | -
L-Aspartate:2-oxoglutarate aminotransferase | oxaloacetate + L-glutamate <-> 2-oxoglutarate + L-aspartate(1-) | intracellular | 2.6.1.1 | LIV_1877 | -
L-Glutamate:NADP+ oxidoreductase (transaminating) | H(+) + 2-oxoglutarate + L-glutamine zwitterion + NADPH <-> NADP(+) + 2 L-glutamate | intracellular | 1.4.1.13 | LIV_1709 or LIV_1710 or LIV_0488 or LIV_1877 or LIV_1639 | -
L-Glutamate:NADP+ oxidoreductase (deaminating) | H2O + NADP(+) + L-glutamate <-> H(+) + NH4(+) + 2-oxoglutarate + NADPH | intracellular | 1.4.1.13, 1.4.1.2, 1.4.1.3, 1.4.1.4 | LIV_0488 or LIV_1709 or LIV_1710 or LIV_1877 | -
L-glutamate:NAD+ oxidoreductase (deaminating) | H2O + NAD(+) + L-glutamate <-> H(+) + NADH(2-) + NH4(+) + 2-oxoglutarate | intracellular | 1.4.1.2, 1.4.1.3, 1.4.1.4 | LIV_0488 or LIV_1709 or LIV_1710 or LIV_1877 | -
L-Alanine:2-oxoglutarate aminotransferase | pyruvate + L-glutamate <-> 2-oxoglutarate + L-alanine zwitterion | intracellular | 2.6.1.2 | LIV_1535 | -
L-Alanine:glyoxylate aminotransferase | pyruvate + glycine <-> L-alanine zwitterion + glyoxylate | intracellular | 2.6.1.44 | LIV_1535 | -
L-alanine:oxaloacetate aminotransferase | pyruvate + L-aspartate(1-) <-> L-alanine zwitterion + oxaloacetate | intracellular | 2.6.1.12 | LIV_1535 | -
L-Glutamate:ammonia ligase (ADP-forming) | H(+) + L-glutamine zwitterion + ADP + phosphate <-> NH4(+) + ATP + L-glutamate | intracellular | 6.3.1.2 | LIV_1250 | -
L-glutamate 1-carboxy-lyase (4-aminobutanoate-forming) | H(+) + L-glutamate <-> CO(2) + 4-aminobutanoate | intracellular | 4.1.1.15, 4.1.1.19 | LIV_2275 or LIV_2340 | -
Carbon-dioxide:ammonia ligase (ADP-forming,carbamate-phosphorylating) | 3 H(+) + carbamoyl phosphate(2-) + 2 ADP + phosphate <-> CO(2) + NH4(+) + H2O + 2 ATP | intracellular | 6.3.4.16 | LIV_0037 | -
L-Glutamine amidohydrolase | H2O + L-glutamine zwitterion <-> NH4(+) + L-glutamate | intracellular | 1.4.1.13, 1.4.7.1, 3.5.1.2, 3.5.1.38, 4.3.3.6, 6.3.5.4, 6.3.5.5 | LIV_1250 | -
L-glutamine:D-fructose-6-phosphate isomerase (deaminating) | L-glutamine zwitterion + beta-D-fructofuranose 6-phosphate(2-) <-> 2-ammonio-2-deoxy-D-glucopyranose 6-phosphate(1-) + L-glutamate | intracellular | 2.6.1.16 | LIV_0669 or LIV_0903 or LIV_2270 or LIV_2692 | -
Succinate-semialdehyde:NADP+ oxidoreductase | 2 H(+) + succinate(2-) + NADPH <-> 4-oxobutanoate + H2O + NADP(+) | intracellular | 1.2.1.16, 1.2.1.79 | LIV_0855 | -
L-Citrulline:L-aspartate ligase (AMP-forming) | H(+) + diphosphate(3-) + AMP + (N(omega)-L-arginino)succinate(1-) <-> L-citrulline zwitterion + ATP + L-aspartate(1-) | intracellular | 6.3.4.5 | LIV_2077 | -
2-(Nomega-L-arginino)succinate arginine-lyase (fumarate-forming) | L-argininium(1+) + fumarate(2-) <-> (N(omega)-L-arginino)succinate(1-) | intracellular | 4.3.2.1 | LIV_2078 | -

Genes: LIV_1745, LIV_1750, LIV_0053, LIV_1811, LIV_1812, LIV_1814, LIV_1639, LIV_1920, LIV_1709, LIV_1710, LIV_2004, LIV_1877, LIV_2077, LIV_2078, LIV_1535, LIV_0855, LIV_0488, LIV_2275, LIV_2340, LIV_1250, LIV_0669, LIV_0903, LIV_2270, LIV_2692, LIV_0037

Subsystem: Alanine, aspartate and glutamate metabolism